# Phosphotransferase system (PTS) - Borreliella afzelii Tom3107
KEGG pathway baft02060
Organism: Borreliella afzelii Tom3107 (Prokaryotes > Bacteria > Spirochaetota > Borreliella)
Projected from a reference pathway through KEGG orthologs, so not all of it need apply to this organism.
Class: Environmental Information Processing > Membrane transport

The phosphoenolpyruvate (PEP)-dependent phosphotransferase system (PTS) is a major mechanism used by bacteria for uptake of carbohydrates, particularly hexoses, hexitols, and disaccharides, where the source of energy is from PEP. The PTS consists of two general components, enzyme I (EI) and histidine phosphocarrier protein (HPr), and of membrane-bound sugar specific permeases (enzymes II). Each enzyme II (EII) complex consists of one or two hydrophobic integral membrane domains (domains C and D) and two hydrophilic domains (domains A and B). EII complexes may exist as distinct proteins or as a single multidomain protein. The PTS catalyzes the uptake of carbohydrates and their conversion into their respective phosphoesters during transport. There are four successive phosphoryl transfers in the PTS. Initial autophosphorylation of EI, using PEP as a substrate, is followed by transfer of the phosphoryl group from EI to HPr. EIIA catalyzes the self-phosphoryl transfer from HPr after which the phosphoryl group is transferred to histidine or cysteine residues of EIIB. The sugar is transported through the membrane-bound EIIC and is phosphorylated by the appropriate sugar-specific EIIB.

## Interactions and regulation (reference wiring, genes placed by orthology)
- Key: -> activation, -| inhibition, => induced expression, =| repressed expression, --- binding, -+- dissociation, ..> indirect effect, -/- lost interaction, ... state change.
- P612_02840 [ptsI] -> P612_02275 [ptsH]/P612_02835 [ptsH] (phosphorylation)
- P612_02275 [ptsH]/P612_02835 [ptsH] -> P612_02845 [crr]; the complex of P612_00570 [malX]/P612_03340 [malX]/P612_04500 [malX] + P612_02845 [crr]; the complex of P612_04390 [celA] + P612_04385 [celC] (phosphorylation)
- P612_02845 [crr] is linked to D-Glucose 6-phosphate (relation type not given)
- The complex of P612_00570 [malX]/P612_03340 [malX]/P612_04500 [malX] + P612_02845 [crr] is linked to Maltose 6'-phosphate/D-Glucose 6-phosphate (relation type not given)
- P612_02845 [crr] is linked to Arbutin 6-phosphate/Salicin 6-phosphate/6-Phospho-beta-D-glucosyl-(1,4)-D-glucose (relation type not given)
- P612_02845 [crr] is linked to N-Acetylmuramic acid 6-phosphate (relation type not given)
- P612_02845 [crr] is linked to alpha,alpha'-Trehalose 6-phosphate (relation type not given)
- The complex of P612_04390 [celA] + P612_04385 [celC] is linked to N,N'-Diacetylchitobiose 6'-phosphate/6-Phospho-beta-D-glucosyl-(1,4)-D-glucose (relation type not given)
- D-Glucose is linked to P612_02845 [crr] (relation type not given)
- Maltose/D-Glucose is linked to the complex of P612_00570 [malX]/P612_03340 [malX]/P612_04500 [malX] + P612_02845 [crr] (relation type not given)
- Arbutin/Salicin/Cellobiose is linked to P612_02845 [crr] (relation type not given)
- alpha,alpha-Trehalose is linked to P612_02845 [crr] (relation type not given)
- N-Acetylmuramate is linked to P612_02845 [crr] (relation type not given)
- Cellobiose/Chitobiose is linked to the complex of P612_04390 [celA] + P612_04385 [celC] (relation type not given)

## Genes
- P612_02840: phosphoenolpyruvate-protein phosphotransferase [K08483; EC 2.7.3.9]
- P612_02275: phosphocarrier protein HPr [K02784]
- P612_02835: phosphocarrier protein HPr [K02784]
- P612_02845: PTS glucose transporter subunit IIA [K02777; EC 2.7.1.-]
- P612_00570: PTS mannose transporter subunit IIB [K02791; EC 2.7.1.199, 2.7.1.208]
- P612_03340: PTS glucose transporter subunit IIB [K02791; EC 2.7.1.199, 2.7.1.208]
- P612_04500: PTS glucose transporter subunit IIB [K02791; EC 2.7.1.199, 2.7.1.208]
- P612_04385: PTS system chitobiose-specific transporter subunit IIA [K02759; EC 2.7.1.196, 2.7.1.205]
- P612_04390: cytochrome [K02760; EC 2.7.1.196, 2.7.1.205]
